TXN: predicted functional interactions
Reactome functional interaction network. Organism: Homo sapiens.

- TXN has a predicted functional interaction (classifier score) with APEX1 (0.96), CDK2 (0.89), ENO1 (0.94), GPX1 (0.92), GSTP1 (0.89), HMGB1 (0.89), HSPA1A (0.91), NFX1 (0.89), PRDX3 (0.90), SFPQ (0.88), SOD1 (0.91), TPR (0.88), TXN2 (0.91), UBE2I (0.89), WDR5 (0.88), YWHAZ (0.89).